Organism: Nitrosococcus halophilus Nc 4. Proteins placed by automatic annotation (unreviewed entries).

Sub-pathway: spermidine from putrescine
Step 1 of 1: spermidine synthase (EC 2.5.1.16). Genes: speE (Nhal_3392, D5C0V1)
  S-adenosyl 3-(methylsulfanyl)propylamine + putrescine = S-methyl-5'-thioadenosine + spermidine + H(+) [RHEA:12721]

Pathway: spermidine biosynthesis (amine and polyamine biosynthesis) in Nitrosococcus halophilus Nc 4.
